One subsystem of EMBL GEMs Streptomyces canus DSM 40275, a genome-scale metabolic model of Streptomyces canus DSM 40275: 16 reactions and 22 genes.
The model file names no subsystems; reactions are grouped by the subsystem or pathway that their identifiers have in BiGG, VMH, KEGG or MetaCyc, so a group may be only a fragment of its pathway.

1. Allantoate amidinohydrolase  reversible, EC 3.5.3.4
   Allantoate + H2O <=> (-)-Ureidoglycolate + Urea  (cytosol)
   Genes: WP_062037246.1 or WP_062043939.1

2. Phosphoribosylpyrophosphate synthetase, EC 2.7.6.1
   ATP + Alpha-D-Ribose 5-phosphate <=> AMP + H+ + 5-Phospho-alpha-D-ribose 1-diphosphate  (cytosol)
   Genes: WP_057610401.1 or WP_062040121.1

3. ATP phosphoribosyltransferase, EC 2.4.2.17
   ATP + 5-Phospho-alpha-D-ribose 1-diphosphate => Diphosphate + 1-(5-Phosphoribosyl)-ATP  (cytosol)
   Genes: WP_062044968.1

4. Phosphoribosyl-ATP pyrophosphatase, EC 3.6.1.31
   H2O + 1-(5-Phosphoribosyl)-ATP => H+ + Diphosphate + 1-(5-Phosphoribosyl)-AMP  (cytosol)
   Genes: OHT68_RS39170

5. Phosphoribosyl-AMP cyclohydrolase, EC 3.5.4.19
   H2O + 1-(5-Phosphoribosyl)-AMP => 1-(5-Phosphoribosyl)-5-[(5-phosphoribosylamino)methylideneamino]imidazole-4-carboxamide  (cytosol)
   Genes: WP_062038026.1

6. 1-(5-phosphoribosyl)-5-[(5-phosphoribosylamino)methylideneamino)imidazole-4-carboxamide isomerase, EC 5.3.1.16
   1-(5-Phosphoribosyl)-5-[(5-phosphoribosylamino)methylideneamino]imidazole-4-carboxamide <=> 5-[(5-phospho-1-deoxyribulos-1-ylamino)methylideneamino]-1-(5-phosphoribosyl)imidazole-4-carboxamide  (cytosol)
   Genes: WP_057618479.1

7. Imidazole-glycerol-3-phosphate synthase, EC 4.1.3.-
   L-Glutamine + 5-[(5-phospho-1-deoxyribulos-1-ylamino)methylideneamino]-1-(5-phosphoribosyl)imidazole-4-carboxamide => 5-Amino-1-(5-Phospho-D-ribosyl)imidazole-4-carboxamide + D-erythro-1-(Imidazol-4-yl)glycerol 3-phosphate + L-Glutamate + H+  (cytosol)
   Genes: WP_062038020.1

8. Imidazoleglycerol-phosphate dehydratase, EC 4.2.1.19
   D-erythro-1-(Imidazol-4-yl)glycerol 3-phosphate => H2O + 3-(Imidazol-4-yl)-2-oxopropyl phosphate  (cytosol)
   Genes: WP_028808075.1

9. Histidinol-phosphate transaminase, EC 2.6.1.9
   L-Glutamate + 3-(Imidazol-4-yl)-2-oxopropyl phosphate => 2-Oxoglutarate + L-Histidinol phosphate  (cytosol)
   Genes: WP_062038011.1 or WP_062038663.1 or WP_062039607.1 or WP_062046152.1

10. Histidinol-phosphatase, EC 3.1.3.15
   H2O + L-Histidinol phosphate => L-Histidinol + Phosphate  (cytosol)
   Genes: WP_062036778.1 or WP_079162997.1

11. Histidinol dehydrogenase, EC 1.1.1.23
   H2O + L-Histidinol + 2 Nicotinamide adenine dinucleotide => 3 H+ + L-Histidine + 2 Nicotinamide adenine dinucleotide - reduced  (cytosol)
   Genes: WP_062038008.1

12. Histidase r, EC 4.3.1.3
   L-Histidine => Ammonium + Urocanate  (cytosol)
   Genes: WP_062043963.1 or WP_062052144.1

13. Urocanase, EC 4.2.1.49
   H2O + Urocanate => 4-Imidazolone-5-propanoate  (cytosol)
   Genes: WP_062043942.1

14. Imidazolonepropionase, EC 3.5.2.7
   H2O + 4-Imidazolone-5-propanoate => H+ + N-Formimidoyl-L-glutamate  (cytosol)
   Genes: WP_062043933.1

15. FORGLUIH, EC 3.5.3.13
   2 H+ + H2O + N-Formimidoyl-L-glutamate => Ammonia + N-Formyl-L-glutamate  (cytosol)
   Genes: WP_062043936.1

16. N-Formyl-L-glutamate amidohydrolase, EC 3.5.1.68
   H2O + N-Formyl-L-glutamate => Formate + L-Glutamate + 2 H+  (cytosol)

Subsystem: Histidine metabolism